Organism: Oryza sativa Japonica Group
Source: MapMan bin assignment (MapMan store resource 541)

Genes assigned to this bin (3):
- LOC4348623 (glutathione reductase, chloroplastic)
- LOC4331112 (glutathione reductase, cytosolic-like)
- LOC4331719 (glutathione reductase, chloroplastic)

MapMan bin: Redox homeostasis > ascorbate-based redox regulation > glutathione reductase (GR)
Identifier: 10.5.6
Parent bin: Redox homeostasis > ascorbate-based redox regulation
